# Protein modification > phosphorylation > TKL protein kinase superfamily > protein kinase (L-lectin)

Organism: Brassica oleracea
Source: MapMan bin assignment (PLAZA 5.0)

Genes assigned to this bin (79):
BolC3t12691H, BolC3t13044H, BolC9t58160H, BolC9t56120H, BolC6t37473H, BolC2t07392H, BolC2t09906H, BolC8t47103H, BolC1t04877H, BolC7t44137H, BolC3t19255H, BolC9t53127H, BolC9t58534H, BolC2t10381H, BolC4t24867H, BolC8t52584H, BolC3t12607H, BolC7t42065H, BolC2t06009H, BolC1t03251H, BolC6t39470H, BolC6t38754H, BolSC21t60297H, BolC2t06412H, BolC3t14846H,
BolC2t07276H, BolC2t08788H, BolC9t58143H, BolC5t33873H, BolC3t13756H, BolC4t25115H, BolC9t58156H, BolC8t48756H, BolC5t31278H, BolC3t19256H, BolC9t58158H, BolC4t24872H, BolC3t13990H, BolC5t33874H, BolC8t51424H, BolC9t58146H, BolC2t07277H, BolC4t23538H, BolC9t58155H, BolC3t13755H, BolC9t57527H, BolC4t23694H, BolC1t05487H, BolC9t58157H, BolC3t18280H,
BolC8t52322H, BolC9t53128H, BolC4t22097H, BolC6t39473H, BolC4t28570H, BolC8t50512H, BolC2t07913H, BolC3t19254H, BolC6t35953H, BolC8t48801H, BolC2t07383H, BolC3t16076H, BolC2t07385H, BolC3t19252H, BolC9t58168H, BolC9t55683H, BolC4t25493H, BolC3t15261H, BolC4t24870H, BolC9t58147H, BolC9t59743H, BolC3t16075H, BolC8t52038H, BolC6t37797H, BolC2t07381H,
BolC9t58169H, BolC9t56116H, BolC9t53061H, BolC1t01008H

Identifier: 18.4.1.19
Parent bin: Protein modification > phosphorylation > TKL protein kinase superfamily
